13-LOX and 13-HPL pathway

Organism: Lolium perenne
Source: Plant Reactome R-LPR-1119618; GO: lipoxygenase pathway (GO:0019372)

Inferred computationally, by protein orthology, from the curated rice pathway; names of forms and residue numbers follow that pathway's proteins.

Part of: Secondary metabolism

Steps (the source gives no order):

1. Lipoxygenase
Inputs: LINA + O2
Outputs: 13-HPOD
Takes place in: cytosol
Where:
  LINA = linoleic acid
  13-HPOD = 13(S)-HPODE

2. O2+linolenate->13-HPOT
Inputs: ALA + O2
Outputs: 13-HPOT
Takes place in: cytosol
Catalysed by: Linoleate 13S-lipoxygenase., linoleate 13S-lipoxygenase activity (EC 1.13.11.12)
Where:
  ALA = alpha-linolenic acid
  13-HPOT = (9Z,11E,13S,15Z)-13-hydroperoxyoctadeca-9,11,15-trienoic acid
  Linoleate 13S-lipoxygenase. = any of LOC127296979, LOC127335021, Homologues of lipoxygenase (LOC_OS02G10120.1), KYUSg_chr7.27800, KYUSg_chr1.681
  Homologues of lipoxygenase (LOC_OS02G10120.1) = any of KYUSg_chr6.21690, KYUSg_chr6.21694, LOC127307567, KYUSg_chr7.38126
Follows, from another pathway: a phosphatidylcholine+H2O->a 1-acyl-2-lyso-glycerophosphocholine+linolenate (in Jasmonic acid biosynthesis)

Members (8): KYUSg_chr1.681, KYUSg_chr6.21690, KYUSg_chr6.21694, KYUSg_chr7.27800, KYUSg_chr7.38126, LOC127296979, LOC127307567, LOC127335021